KDO(2)-lipid A biosynthesis in Azospirillum ramasamyi

Class: Glycolipid biosynthesis. Proteins placed by automatic annotation (unreviewed entries).

Other members. Genes: acpP (DM194_06520, A0A2U9S2R6)
